Spermidine biosynthesis in Desulfurivibrio alkaliphilus AHT 2

Class: Amine and polyamine biosynthesis. Proteins placed by automatic annotation (unreviewed entries).

Sub-pathway: spermidine from putrescine
Step 1 of 1: spermidine synthase (EC 2.5.1.16). Genes: speE (DaAHT2_0018, D6Z578)
  S-adenosyl 3-(methylsulfanyl)propylamine + putrescine = S-methyl-5'-thioadenosine + spermidine + H(+) [RHEA:12721]
